Biotin biosynthesis in Bdellovibrio bacteriovorus HD100

Genome GCF_000196175.1 (Bdellovibrionota); 2 of 8 orthologous groups present.

- UbiE, Ubiquinone/menaquinone biosynthesis C-methylase UbiE/MenG (COG2226): BD_RS04740 (WP_011163563.1, 270 aa), BD_RS10750 (WP_226988170.1, 350 aa), BD_RS12880 (WP_011165201.1, 233 aa), BD_RS14075 (WP_011165440.1, 488 aa), BD_RS14595 (WP_011165545.1, 252 aa), BD_RS15945 (WP_011165817.1, 235 aa), BD_RS16400 (WP_011165908.1, 345 aa)
- BirA2, Biotin-protein ligase (COG0340; EC 6.3.4.15): BD_RS12630 (WP_011165151.1, 251 aa)
  biotin + L-lysyl-[protein] + ATP = N(6)-biotinyl-L-lysyl-[protein] + AMP + diphosphate + H(+)
Not found in this genome: CypX (COG2124), BioW (COG1424), BioF (COG0156), BioA (COG0161), BioD (COG0132), BioB (COG0502)
